# Inositol phosphate metabolism - Candidatus Hamiltonella defensa (Acyrthosiphon pisum)
KEGG pathway hde00562
Organism: Candidatus Hamiltonella defensa (Acyrthosiphon pisum) (Prokaryotes > Bacteria > Enterobacteria > Williamhamiltonella)
Derived from the reference map by orthology, which does not show that the pathway is active here.
Class: Metabolism > Carbohydrate metabolism

[Reactions]
  1D-myo-Inositol 3-phosphate => myo-Inositol. 1D-myo-Inositol 3-phosphate + H2O <=> myo-Inositol + Orthophosphate (R01187, EC 3.1.3.25). Catalysed by myo-inositol-1(or 4)-monophosphatase: suhB (HDEF_1744).
  Inositol 1-phosphate => myo-Inositol. Inositol 1-phosphate + H2O <=> myo-Inositol + Orthophosphate (R01185, EC 3.1.3.25). Catalysed by myo-inositol-1(or 4)-monophosphatase: suhB.
  Glycerone phosphate => D-Glyceraldehyde 3-phosphate. D-Glyceraldehyde 3-phosphate <=> Glycerone phosphate (R01015, EC 5.3.1.1). Catalysed by triosephosphate isomerase (TIM): tpiA (HDEF_0053).
  myo-Inositol 4-phosphate => myo-Inositol. myo-Inositol 4-phosphate + H2O <=> myo-Inositol + Orthophosphate (R01186, EC 3.1.3.25). Catalysed by myo-inositol-1(or 4)-monophosphatase: suhB.
  Phytic acid => Inositol 1,2,3,5,6-pentakisphosphate. Phytic acid + H2O <=> Inositol 1,2,3,5,6-pentakisphosphate + Orthophosphate (R03372, EC 3.1.3.26). Catalysed by 4-phytase / acid phosphatase: appA (HDEF_2244).
